Organism: Isoptericola sediminis. Proteins placed by automatic annotation (unreviewed entries).

Sub-pathway: L-cysteine from L-serine
Step 2 of 2: cysteine synthase (EC 2.5.1.47). Genes: cysM (HLI28_10590, A0A849K3V0)
  O-acetyl-L-serine + hydrogen sulfide = L-cysteine + acetate [RHEA:14829]

Pathway: L-cysteine biosynthesis (amino-acid biosynthesis) in Isoptericola sediminis.
